RNA biosynthesis > organelle machinery > RNA polymerase activities > plastid-encoded RNA polymerase (PEP) complex > essential co-factor components > component PAP1/TAC3
Aegilops tauschii, MapMan bin assignment (PLAZA 5.0)

Identifier: 15.6.1.2.2.1
Parent bin: RNA biosynthesis > organelle machinery > RNA polymerase activities > plastid-encoded RNA polymerase (PEP) complex > essential co-factor components

Genes assigned to this bin (1):
- AET1Gv20372000
